Organism: Jatropha curcas

Inferred computationally, by protein orthology, from the curated rice pathway; names of forms and residue numbers follow that pathway's proteins.

Steps in order:

Reaction 1: Imidazoleglycerol-phosphate dehydratase
D-erythro-imidazole-glycerol-phosphate => imidazole acetol-phosphate + H2O
Takes place in: plastid stroma
Catalysed by: JcCB0735811.10, imidazoleglycerol-phosphate dehydratase activity (EC 4.2.1.19)
Where:
  D-erythro-imidazole-glycerol-phosphate = D-erythro-1-(imidazol-4-yl)glycerol 3-phosphate
  imidazole acetol-phosphate = 3-(imidazol-4-yl)-2-oxopropyl dihydrogen phosphate
Leads to: step 2

Reaction 2: Histidinol-phosphate aminotransferase
imidazole acetol-phosphate + L-Glu => L-histidinol-phosphate + 2OG
Takes place in: plastid stroma
Catalysed by: JcCA0078521.10, L-histidinol-phosphate:2-oxoglutarate transaminase activity (EC 2.6.1.9)
Where:
  L-Glu = L-glutamate(1-)
  2OG = 2-oxoglutarate(2-)
Leads to: step 3

Reaction 3: Histidinol-phosphatase
L-histidinol-phosphate + H2O => L-histidinol + Pi
Takes place in: plastid stroma
Catalysed by: Homologues of inositol-phosphate phosphatase (LOC_OS07G09330.1), histidinol-phosphatase activity (EC 3.1.3.15)
Where:
  Homologues of inositol-phosphate phosphatase (LOC_OS07G09330.1) = any of JcCB0078661.10, JcCB0336251.10
Leads to: step 4

Reaction 4: Histidinol dehydrogenase
L-histidinol + NAD+ => NADH + L-histidinal
Takes place in: plastid stroma
Catalysed by: JcCB0131911.20, histidinol dehydrogenase activity (EC 1.1.1.23)
Leads to: step 5

Reaction 5: Histidinol dehydrogenase
NAD+ [plastid stroma] + H2O [plastid stroma] + L-histidinal [plastid stroma] => L-His [cytosol] + NADH [plastid stroma]
Catalysed by: JcCB0131911.20 [plastid stroma], histidinol dehydrogenase activity (EC 1.1.1.23)
Where:
  L-His = L-histidine zwitterion

Reaction 6: ATP phosphoribosyltransferase
PRPP + ATP => phosphoribosyl-ATP + PPi
Takes place in: plastid stroma
Catalysed by: JcCB0457001.10, ATP phosphoribosyltransferase activity (EC 2.4.2.17)
Where:
  PRPP = 5-O-phosphono-alpha-D-ribofuranosyl diphosphate
  phosphoribosyl-ATP = 1-(5-phospho-D-ribosyl)-ATP
Leads to: step 7

Reaction 7: Phosphoribosyl-ATP pyrophosphatase
phosphoribosyl-ATP + H2O => PPi + phosphoribosyl-AMP
Takes place in: plastid stroma
Catalysed by: JcCB0055221.20, phosphoribosyl-ATP diphosphatase activity (EC 3.6.1.31)
Where:
  phosphoribosyl-AMP = 1-(5-phospho-beta-D-ribosyl)-5'-AMP
Leads to: step 8

Reaction 8: Phosphoribosyl-AMP cyclohydrolase
phosphoribosyl-AMP + H2O => phosphoribosylformiminoAICAR-phosphate
Takes place in: plastid stroma
Catalysed by: JcCB0055221.20, phosphoribosyl-AMP cyclohydrolase activity (EC 3.5.4.19)
Where:
  phosphoribosylformiminoAICAR-phosphate = 1-(5-phospho-beta-D-ribosyl)-5-[(5-phospho-beta-D-ribosylamino)methylideneamino]imidazole-4-carboxamide

Genes (7): JcCA0078521.10, JcCB0055221.20, JcCB0078661.10, JcCB0131911.20, JcCB0336251.10, JcCB0457001.10, JcCB0735811.10

These steps make up the pathway: Histidine biosynthesis I
Plant Reactome R-JCU-1119509; GO: L-histidine biosynthetic process (GO:0000105)

Parent pathway: Amino acid biosynthesis